# Amino acid metabolism > biosynthesis > glutamate family > histidine > histidinol dehydrogenase

Organism: Setaria viridis
Source: MapMan bin assignment (PLAZA 5.0)

Genes assigned to this bin (1):
- LOC117838400 (histidinol dehydrogenase, chloroplastic)

Identifier: 4.1.1.2.9
Parent bin: Amino acid metabolism > biosynthesis > glutamate family > histidine
